Glycine biosynthesis in Candidatus Sulfobium mesophilum

Class: Amino-acid biosynthesis. Proteins placed by automatic annotation (unreviewed entries).

Sub-pathway: glycine from L-serine
Step 1 of 1: glycine hydroxymethyltransferase (EC 2.1.2.1). Genes: glyA (NBG4_150002, A0A2U3QEZ5)
  (6R)-5,10-methylene-5,6,7,8-tetrahydrofolate + glycine + H2O = (6S)-5,6,7,8-tetrahydrofolate + L-serine [RHEA:15481]
